RNA polymerase - Chlamydia trachomatis A2497
KEGG pathway cra03020
Organism: Chlamydia trachomatis A2497 (Prokaryotes > Bacteria > Chlamydiota > Chlamydia)
The steps and any description are KEGG's general ones. This genome's genes are matched to them by orthology.
Class: Genetic Information Processing > Transcription

[Genes]
CTO_0337: DNA-directed RNA polymerase beta chain [K03043; EC 2.7.7.6]
CTO_0336: DNA-directed RNA polymerase beta' chain [K03046; EC 2.7.7.6]
CTO_0556: DNA-directed RNA polymerase alpha chain [K03040; EC 2.7.7.6]
